Organism: Kinneretia DAIF2, genome GCF_015624425.1 (Betaproteobacteria); 11 of 11 orthologous groups of one pathway present.

- IlvA, Threonine deaminase (COG1171; EC 4.3.1.19): G8A07_RS05360 (WP_195796056.1, 305 aa), G8A07_RS05960 (WP_195796163.1, 528 aa), G8A07_RS08725 (WP_195796642.1, 325 aa), G8A07_RS15090 (WP_195792859.1, 330 aa)
- IlvB, Acetolactate synthase large subunit (COG0028; EC 2.2.1.6): G8A07_RS17205 (WP_195793239.1, 584 aa), G8A07_RS18775 (WP_195793520.1, 581 aa), G8A07_RS19875 (WP_195793709.1, 596 aa)
- IlvH, Acetolactate synthase small subunit (COG0440; EC 2.2.1.6): G8A07_RS19870 (WP_195793708.1, 163 aa)
- IlvC, Ketol-acid reductoisomerase (COG0059; EC 1.1.1.86): G8A07_RS19865 (WP_195793707.1, 338 aa)
- IlvD, Dihydroxyacid dehydratase (COG0129; EC 4.2.1.9): G8A07_RS10850 (WP_195797011.1, 559 aa), G8A07_RS13685 (WP_195797506.1, 612 aa)
- LeuA, Isopropylmalate synthase (COG0119; EC 2.3.3.13): G8A07_RS09020 (WP_195797682.1, 543 aa), G8A07_RS19850 (WP_195793704.1, 513 aa), G8A07_RS19855 (WP_195793705.1, 567 aa), G8A07_RS23900 (WP_195797943.1, 302 aa), G8A07_RS25195 (WP_195794649.1, 309 aa)
- LeuC, 3-isopropylmalate dehydratase large subunit (COG0065; EC 4.2.1.33): G8A07_RS13165 (WP_195797420.1, 470 aa), G8A07_RS17475 (WP_195793287.1, 477 aa)
- LeuD, 3-isopropylmalate dehydratase small subunit (COG0066; EC 4.2.1.33): G8A07_RS13170 (WP_195797421.1, 216 aa), G8A07_RS17480 (WP_195793288.1, 211 aa)
- IlvE, Branched-chain amino acid aminotransferase (COG0115; EC 2.6.1.42): G8A07_RS01650 (WP_195795405.1, 307 aa), G8A07_RS12020 (WP_195797216.1, 623 aa), G8A07_RS24800 (WP_195794575.1, 293 aa)
- AspB, Alanine aminotransferase (COG0436; EC 2.6.1.2): G8A07_RS03210 (WP_195795685.1, 403 aa), G8A07_RS11510 (WP_195797121.1, 384 aa), G8A07_RS13330 (WP_195797445.1, 400 aa), G8A07_RS13540 (WP_195797478.1, 398 aa), G8A07_RS16065 (WP_195793042.1, 387 aa), G8A07_RS17845 (WP_195793353.1, 408 aa)
- TyrB, Aromatic amino acid transferase (COG1448; EC 2.6.1.57): G8A07_RS01785 (WP_195795430.1, 397 aa), G8A07_RS16125 (WP_195793054.1, 400 aa)

Pathway or system: Isoleucine, leucine, valine biosynthesis.
